Organism: Planctopirus limnophila DSM 3776. Proteins placed by automatic annotation (unreviewed entries).

Sub-pathway: AMP from ADP
Step 1 of 1: adenylate kinase (EC 2.7.4.3). Genes: adk (Plim_0733, D5SRP5), adk (Plim_2965, D5SS63)
  AMP + ATP = 2 ADP [RHEA:12973]

Sub-pathway: AMP from adenine
Step 1 of 1: adenine phosphoribosyltransferase (EC 2.4.2.7). Genes: apt (Plim_3653, D5SVV5)
  AMP + diphosphate = 5-phospho-alpha-D-ribose 1-diphosphate + adenine [RHEA:16609]

Pathway: AMP biosynthesis via salvage pathway (purine metabolism) in Planctopirus limnophila DSM 3776.
